# Cellular respiration > oxidative phosphorylation > cytochrome c oxidase complex > accessory assembly components

Organism: Brassica napus
Source: MapMan bin assignment (PLAZA 5.0)

Cellular respiration > oxidative phosphorylation > cytochrome c oxidase complex > accessory assembly components > component COX11 (7):
A09p68730, C04p03290, C05p01210, C08p53300, A10p01190, A08p37680, C03p00140

Cellular respiration > oxidative phosphorylation > cytochrome c oxidase complex > accessory assembly components > component COX14 (2):
C03p66950, C03p72070

Cellular respiration > oxidative phosphorylation > cytochrome c oxidase complex > accessory assembly components > component COX15 (4):
A10p13290 A10p13310 C09p47190 C09p47240

Cellular respiration > oxidative phosphorylation > cytochrome c oxidase complex > accessory assembly components > component COX16 (2):
- A08p10360
- A08p24240

Cellular respiration > oxidative phosphorylation > cytochrome c oxidase complex > accessory assembly components > component COX17 (4):
- A01p38690
- A06p01290
- C01p49110
- C06p08730

Cellular respiration > oxidative phosphorylation > cytochrome c oxidase complex > accessory assembly components > membrane insertase component COX18/Oxa1 (6):
C03p64900, A03p25650, C03p30610, A06p28750, C02p61840, A02p41930

Cellular respiration > oxidative phosphorylation > cytochrome c oxidase complex > accessory assembly components > component COX19 (5):
C02p26750 A07p31390 A02p16100 C06p43560 A07p36160

Cellular respiration > oxidative phosphorylation > cytochrome c oxidase complex > accessory assembly components > component SURF1 (4):
C01p46240, C05p48400, A05p31890, A01p36480

Cellular respiration > oxidative phosphorylation > cytochrome c oxidase complex > accessory assembly components > metallochaperone component HCC/SCO1 (8):
A01p00620, A03p36260, A05p39890, A08p23400, C01p00760, C03p43900, C03p78230, C05p58930

Identifier: 2.4.5.2
Parent bin: Cellular respiration > oxidative phosphorylation > cytochrome c oxidase complex
Child terms with annotated genes: Cellular respiration > oxidative phosphorylation > cytochrome c oxidase complex > accessory assembly components > component COX11 (7); Cellular respiration > oxidative phosphorylation > cytochrome c oxidase complex > accessory assembly components > component COX14 (2); Cellular respiration > oxidative phosphorylation > cytochrome c oxidase complex > accessory assembly components > component COX15 (4); Cellular respiration > oxidative phosphorylation > cytochrome c oxidase complex > accessory assembly components > component COX16 (2); Cellular respiration > oxidative phosphorylation > cytochrome c oxidase complex > accessory assembly components > component COX17 (4); Cellular respiration > oxidative phosphorylation > cytochrome c oxidase complex > accessory assembly components > membrane insertase component COX18/Oxa1 (6); Cellular respiration > oxidative phosphorylation > cytochrome c oxidase complex > accessory assembly components > component COX19 (5); Cellular respiration > oxidative phosphorylation > cytochrome c oxidase complex > accessory assembly components > component SURF1 (4); Cellular respiration > oxidative phosphorylation > cytochrome c oxidase complex > accessory assembly components > metallochaperone component HCC/SCO1 (8)
